# Cell cycle organisation > mitosis and meiosis > sister chromatid separation > cohesin loading

Organism: Citrus clementina
Source: MapMan bin assignment (PLAZA 5.0)

Cell cycle organisation > mitosis and meiosis > sister chromatid separation > cohesin loading > SCC2-SCC4 adherin complex (3):
- Ciclev10004061m.g
- LOC18039730 (sister chromatid cohesion protein SCC2)
- LOC18040379 (sister chromatid cohesion protein SCC4)

Cell cycle organisation > mitosis and meiosis > sister chromatid separation > cohesin loading > adherin-recruiting kinase (CDC7) (1):
LOC18048711

Identifier: 13.3.4.2
Parent bin: Cell cycle organisation > mitosis and meiosis > sister chromatid separation
Child terms with annotated genes: Cell cycle organisation > mitosis and meiosis > sister chromatid separation > cohesin loading > SCC2-SCC4 adherin complex (3); Cell cycle organisation > mitosis and meiosis > sister chromatid separation > cohesin loading > adherin-recruiting kinase (CDC7) (1)
